Fatty acid oxidation in Danio rerio (part 1 of 3)
Subsystem of Zebrafish-GEM, a genome-scale metabolic model of Danio rerio, version 2.1.0. It holds 435 reactions and 68 genes.

1. Transport into the Mitochondria (Carnitine) (MAR00064)
   docosatetraenoylcarnitine [cytosol] ⇌ docosatetraenoylcarnitine [mitochondria]
   Genes: slc25a20

2. Aldehyde Dehydrogenase (Pristanal, NAD) (MAR00067), EC 1.2.1.-
   2(S)-pristanal + H2O + NAD+ → 2 H+ + NADH + (2S)-pristanic acid  (cytosol)
   Genes: aldh3a2a or aldh3a2b
   Evidence: PMID 11591435, 8528251

3. fatty-acid-CoA ligase (MAR00739), EC 6.2.1.3
   ATP + CoA + (2S)-pristanic acid → AMP + PPi + pristanoyl-CoA  (cytosol)
   Genes: slc27a2b
   Evidence: PMID 11591435

4. Transport into the Mitochondria (Carnitine) (MAR00076)
   eicosanoylcarnitine [cytosol] ⇌ eicosanoylcarnitine [mitochondria]
   Genes: slc25a20

5. C160 Transport into the Mitochondria (MAR00102)
   L-palmitoylcarnitine [cytosol] ⇌ L-palmitoylcarnitine [mitochondria]
   Genes: slc25a20
   Evidence: PMID 14598172

6. C161 Transport into the Mitochondria (MAR00106), EC 2.3.1.21
   palmitoleoyl-carnitine [cytosol] ⇌ palmitoleoyl-carnitine [mitochondria]
   Genes: slc25a20

7. C180 Transport into the Mitochondria (MAR00107)
   stearoylcarnitine [cytosol] ⇌ stearoylcarnitine [mitochondria]
   Genes: slc25a20
   Evidence: PMID 14598172

8. Arachidonic Acid Transport into the Mitochondria (MAR00111)
   arachidonyl-carnitine [cytosol] ⇌ arachidonyl-carnitine [mitochondria]
   Genes: slc25a20
   Evidence: PMID 14598172

9. C226 Transport into the Mitochondria (MAR00112)
   docosahexaenoylcarnitine [cytosol] ⇌ docosahexaenoylcarnitine [mitochondria]
   Evidence: PMID 14598172

10. Transport into the Mitochondria (Carnitine) (MAR00128)
   (7Z,10Z,13Z,16Z,19Z)-docosapentaenoylcarnitine [cytosol] ⇌ (7Z,10Z,13Z,16Z,19Z)-docosapentaenoylcarnitine [mitochondria]
   Genes: slc25a20

11. Transport into the Mitochondria (Carnitine) (MAR00143), EC 3.5.4.12
   (4Z,7Z,10Z,13Z,16Z)-docosapentaenoylcarnitine [cytosol] ⇌ (4Z,7Z,10Z,13Z,16Z)-docosapentaenoylcarnitine [mitochondria]
   Genes: slc25a20

12. Transport into the Mitochondria (Carnitine) (MAR00252)
   eicosatrienoylcarnitine [cytosol] ⇌ eicosatrienoylcarnitine [mitochondria]
   Genes: slc25a20

13. Transport of 2, 6 Dimethylheptanoyl Carnitine, Mitochondrial (MAR00286), EC 2.5.1.1
   2,6-dimethylheptanoyl-carnitine [cytosol] ⇌ 2,6-dimethylheptanoyl-carnitine [mitochondria]

14. 4, 8 Dimethylnonanoyl Carnitine Transport, Mitochondrial (MAR00315), EC 2.3.1.21
   4,8-dimethylnonanoylcarnitine [cytosol] ⇌ 4,8-dimethylnonanoylcarnitine [mitochondria]
   Evidence: PMID 9299016, 9819701

15. Transport of 8Z,11Z,14Z,17Z-Eicosatetraenoylcarnitine, Mitochondrial (MAR00451)
   (8Z,11Z,14Z,17Z)-eicosatetraenoylcarnitine [cytosol] ⇌ (8Z,11Z,14Z,17Z)-eicosatetraenoylcarnitine [mitochondria]
   Genes: slc25a20

16. Fatty-Acyl-Acp Hydrolase (MAR00723), EC 3.1.2.14
   H2O + cis-tetradec-7-enoyl-[ACP] (N-C14:1) ⇌ (9E)-tetradecenoic acid + [ACP] + H+  (cytosol)
   Genes: olah
   Evidence: PMID 9159116

17. Fatty-Acyl-Acp Hydrolase (MAR00724), EC 3.1.2.14
   H2O + cis-hexadec-9-enoyl-[ACP] (N-C16:1) ⇌ [ACP] + H+ + palmitolate  (cytosol)
   Genes: olah
   Evidence: PMID 9159116

18. Fatty-Acyl-Acp Hydrolase (MAR00725), EC 3.1.2.14
   H2O + Octadecanoyl-ACP (N-C18:0ACP) ⇌ [ACP] + H+ + stearate  (cytosol)
   Genes: olah
   Evidence: PMID 9159116

19. Fatty-Acyl-Acp Hydrolase (MAR00726), EC 3.1.2.14
   H2O + cis-octadec-11-enoyl-[ACP] (N-C18:1) ⇌ [ACP] + H+ + oleate  (cytosol)
   Genes: olah
   Evidence: PMID 9159116

20. Fatty-Acyl-Acp Hydrolase (MAR00727), EC 3.1.2.14
   H2O + linoleic acid ACP (all cis) ⇌ [ACP] + H+ + linoleate  (cytosol)
   Evidence: PMID 9159116

21. Fatty-Acyl-Acp Hydrolase (MAR00728), EC 3.1.2.14
   H2O + linoelaidic acid ACP (all trans) ⇌ (6Z,9Z)-octadecadienoic acid + [ACP] + H+  (cytosol)
   Evidence: PMID 9159116

22. Fatty-Acyl-Acp Hydrolase (MAR00729), EC 3.1.2.14
   H2O + Octadecynoyl-ACP (N-C18:2ACP) ⇌ [ACP] + H+ + linoleate  (cytosol)
   Genes: olah
   Evidence: PMID 9159116

23. Long-Chain-Fatty-Acid-Coa Ligase (MAR02312), EC 6.2.1.3
   ATP + CoA + palmitolate → (2E)-hexadecenoyl-CoA + AMP + PPi  (cytosol)
   Genes: acsl4a or acsl3b or acsbg2 or slc27a2b or acsl1a or acsl6 or acsl5
   Evidence: PMID 8584017

24. Carnitine O-Palmitoyltransferase (MAR00103), EC 2.3.1.21
   (2E)-hexadecenoyl-CoA + L-carnitine ⇌ CoA + hexadecenoylcarnitine(9)  (cytosol)
   Genes: cpt1aa or cpt1ab or cpt1a2b or cpt1b

25. C161 Transport into the Mitochondria (MAR00105), EC 2.3.1.21
   hexadecenoylcarnitine(9) [cytosol] ⇌ hexadecenoylcarnitine(9) [mitochondria]
   Genes: slc25a20

26. C161 Transport into the Mitochondria (MAR00104), EC 2.3.1.21
   CoA + hexadecenoylcarnitine(9) ⇌ (2E)-hexadecenoyl-CoA + L-carnitine  (mitochondria)
   Genes: cpt2

27. Beta Oxidation Fatty Acid (MAR00764), EC 4.2.1.74
   (2E)-hexadecenoyl-CoA + 4 CoA + 3 FAD + 4 H2O + 4 NAD+ → 4 acetyl-CoA + 3 FADH2 + 4 H+ + 4 NADH + octanoyl-CoA  (mitochondria)
   Genes: acadm or acads

28. acetyl-CoA C-acyltransferase (MAR03381), EC 2.3.1.16
   CoA + 3-oxo-cis-8-tetradecenoyl-CoA ⇌ acetyl-CoA + cis-6-dodecenoyl-CoA  (mitochondria)
   Genes: hadhaa or hadhab or hadhb or acaa2
   Evidence: PMID 10407780, 7775433

29. acyl-CoA oxidase (MAR03997), EC 1.3.3.6
   O2 + cis-6-dodecenoyl-CoA → H2O2 + trans,cis-lauro-2,6-dienoyl-CoA  (mitochondria)
   Genes: acadvl or acadl
   Evidence: PMID 11356164, 7775433

30. trans-oct-2-enoyl-CoA reductase (MAR02148), EC 1.3.1.38
   NADP+ + octanoyl-CoA ⇌ (2E)-octenoyl-CoA + H+ + NADPH  (mitochondria)
   Genes: mecr
   Evidence: PMID 12654921

31. trans-hexadec-2-enoyl-CoA reductase (MAR02028), EC 1.3.1.38
   NADP+ + palmitoyl-CoA ⇌ (2E)-hexadecenoyl-CoA + H+ + NADPH  (mitochondria)
   Genes: mecr
   Evidence: PMID 12654921

32. Transport of octadecenoyl-CoA into Mitochondrial Matrix (MAR00109), EC 2.3.1.21
   CoA + octadecenoylcarnitine(5) ⇌ L-carnitine + oleoyl-CoA  (mitochondria)
   Genes: cpt2
   Evidence: PMID 1528846, 1988962

33. Carnitine Transferase (MAR00455), EC 2.6.1.1
   (9E)-octadecenoylcarnitine + CoA ⇌ (2E)-octadecenoyl-CoA + L-carnitine  (mitochondria)
   Genes: cpt2

34. Carnitine Transferase (MAR01439), EC 2.3.1.21
   CoA + hexacosanoylcarnitine ⇌ hexacosanoyl-CoA + L-carnitine  (mitochondria)
   Genes: cpt2

35. Transport into the Mitochondria (Carnitine) (MAR01481), EC 2.3.1.21
   CoA + tetracosanoylcarnitine ⇌ L-carnitine + tetracosanoyl-CoA  (mitochondria)
   Genes: cpt2

36. Carnitine Transferase (MAR01489), EC 2.3.1.21
   CoA + Alpha-Linolenyl Carnitine ⇌ L-carnitine + linolenoyl-CoA  (mitochondria)
   Genes: cpt2

37. Carnitine Transferase (MAR01556), EC 2.1.1.28
   (15Z)-tetracosenoylcarnitine + CoA ⇌ (15Z)-tetracosenoyl-CoA + L-carnitine  (mitochondria)
   Genes: cpt2

38. Carnitine Transferase (MAR01736), EC 2.3.1.21
   (9Z,12Z,15Z,18Z,21Z)-tetracosapentaenoylcarnitine + CoA ⇌ (9Z,12Z,15Z,18Z,21Z)-tetracosapentaenoyl-CoA + L-carnitine  (mitochondria)
   Genes: cpt2

39. Carnitine Transferase (MAR01757), EC 2.3.1.21
   (6Z,9Z,12Z,15Z,18Z)-tetracosapentaenoylcarnitine + CoA ⇌ (6Z,9Z,12Z,15Z,18Z)-tetracosapentaenoyl-CoA + L-carnitine  (mitochondria)
   Genes: cpt2

40. Carnitine Transferase (MAR01773), EC 3.6.1.15
   (9Z,12Z,15Z,18Z)-tetracosatetraenoylcarnitine + CoA ⇌ (9Z,12Z,15Z,18Z)-tetracosatetraenoyl-CoA + L-carnitine  (mitochondria)
   Genes: cpt2

41. Active Transport (MAR02340)
   L-carnitine [mitochondria] + propanoyl-CoA [cytosol] ⇌ L-carnitine [cytosol] + propanoyl-CoA [mitochondria]
   Evidence: PMID 12133002, 4475632, 5810070

42. Transport of octadecenoyl-CoA into Mitochondrial Matrix (MAR00108), EC 2.3.1.21
   L-carnitine + oleoyl-CoA ⇌ CoA + octadecenoylcarnitine(5)  (cytosol)
   Genes: cpt1aa or cpt1ab or cpt1a2b or cpt1b
   Evidence: PMID 1988962

43. C181 Transport into the Mitochondria (MAR00110), EC 2.3.1.21
   octadecenoylcarnitine(5) [cytosol] ⇌ octadecenoylcarnitine(5) [mitochondria]
   Genes: slc25a20
   Evidence: PMID 14598172

44. Carnitine O-Palmitoyltransferase (MAR00452), EC 2.3.1.21
   (2E)-octadecenoyl-CoA + L-carnitine ⇌ (9E)-octadecenoylcarnitine + CoA  (cytosol)
   Genes: cpt1aa or cpt1ab or cpt1a2b or cpt1b

45. Transport of (9E)-Octadecenoylcarnitine, Mitochondrial (MAR00465), EC 2.3.1.21
   (9E)-octadecenoylcarnitine [cytosol] ⇌ (9E)-octadecenoylcarnitine [mitochondria]
   Genes: slc25a20

46. Carnitine O-Palmitoyltransferase (MAR01488), EC 2.3.1.21
   L-carnitine + linolenoyl-CoA ⇌ CoA + Alpha-Linolenyl Carnitine  (cytosol)
   Genes: cpt1aa or cpt1ab or cpt1b

47. Transport into the Mitochondria (Carnitine) (MAR01491)
   Alpha-Linolenyl Carnitine [cytosol] ⇌ Alpha-Linolenyl Carnitine [mitochondria]
   Genes: slc25a20

48. Production of Decanoylcarnitine (MAR04457), EC 2.3.1.21
   decanoyl-CoA + L-carnitine ⇌ CoA + Decanoyl Carnitine  (cytosol)
   Genes: cpt1aa or cpt1ab or cpt1b
   Evidence: PMID 18767270, 18075239

49. Production of Decenoylcarnitine (MAR04462), EC 2.3.1.21
   L-carnitine + decenoyl-CoA ⇌ CoA + Decenoyl Carnitine  (cytosol)
   Genes: cpt1aa or cpt1ab or cpt1a2b or cpt1b
   Evidence: PMID 7551818

50. Production of Decadienoylcarnitine (MAR04475), EC 2.3.1.21
   L-carnitine + 2-trans-4-cis-decadienoyl-CoA ⇌ CoA + Decadienoyl Carnitine  (cytosol)
   Genes: cpt1aa or cpt1ab or cpt1a2b or cpt1b
   Evidence: PMID 19578400

51. Production of Sebacoylcarnitine (MAR04491), EC 2.3.1.21
   L-carnitine + sebacoyl-CoA ⇌ CoA + Sebacoyl Carnitine  (cytosol)
   Genes: cpt1aa or cpt1ab or cpt1a2b or cpt1b
   Evidence: PMID 20173117

52. Transport of Sebacoyl Carnitine into Cytosol (MAR04479)
   Sebacoyl Carnitine [peroxisome] ⇌ Sebacoyl Carnitine [cytosol]
   Genes: slc25a20
   Evidence: PMID 18264800, 11001805, 10486279, 11257506

53. Production of 3-Ohdecanoylcarnitinec (MAR04504), EC 2.3.1.21
   (S)-hydroxydecanoyl-CoA + L-carnitine ⇌ CoA + 3-Hydroxydecanoylcarnitine  (cytosol)
   Genes: cpt1aa or cpt1ab or cpt1a2b or cpt1b
   Evidence: PMID 10657396, 15794660

54. Production of Dodecenoylcarnitine (MAR04508), EC 2.3.1.21
   (2E)-dodecenoyl-CoA + L-carnitine ⇌ CoA + Dodecenoyl Carnitine  (cytosol)
   Genes: cpt1aa or cpt1ab or cpt1a2b or cpt1b
   Evidence: PMID 18678604

55. Production of 3-Ohdodecanoylcarnitinec (MAR04522), EC 2.3.1.21
   (S)-3-hydroxydodecanoyl-CoA + L-carnitine ⇌ CoA + 3-Hydroxydodecanoylcarnitine  (cytosol)
   Genes: cpt1aa or cpt1ab or cpt1a2b or cpt1b
   Evidence: PMID 10657396, 15794660

56. Production of Tetradecenoylcarnitine (MAR04569), EC 2.3.1.21
   L-carnitine + tetradecenoyl-CoA ⇌ CoA + Tetradecenoyl Carnitine  (cytosol)
   Genes: cpt1aa or cpt1ab or cpt1a2b or cpt1b
   Evidence: PMID 19327992, 18670371, 15466478, 11433098

57. Production of 3-Hydroxytetradecenoyl Carnitine (MAR04571), EC 2.3.1.21
   L-carnitine + 3-hydroxy tetradecenoyl-7-CoA ⇌ CoA + 3-Hydroxy Tetradecenoyl-7-Carnitine  (cytosol)
   Genes: cpt1aa or cpt1ab or cpt1a2b or cpt1b
   Evidence: PMID 21281499

58. Production of Tetradecadienoylcarnitine (MAR04581), EC 2.3.1.21
   L-carnitine + tetradecadienoyl-CoA ⇌ CoA + Tetradecadienoyl Carnitine  (cytosol)
   Genes: cpt1aa or cpt1ab or cpt1a2b or cpt1b
   Evidence: PMID 11433098

59. Production of 3-Hydroxytetradeca Dienoyl Carnitine (MAR04598), EC 2.3.1.21
   L-carnitine + 3-hydroxy trans5,8tetradecadienoyl-CoA ⇌ CoA + 3-Hydroxy Trans5,8Tetradecadienoyl Carnitine  (cytosol)
   Genes: cpt1aa or cpt1ab or cpt1a2b or cpt1b
   Evidence: PMID 21281499

60. Production of 3-Hydroxytetradecanoylcarnitine (MAR04610), EC 2.3.1.21
   (S)-3-hydroxytetradecanoyl-CoA + L-carnitine ⇌ CoA + 3-Hydroxy-Tetradecanoyl Carnitine  (cytosol)
   Genes: cpt1aa or cpt1ab or cpt1a2b or cpt1b
   Evidence: PMID 15896654

61. Production of 3-Hydroxyhexadecenoylcarnitine (MAR04613), EC 2.3.1.21
   L-carnitine + 3-hydroxyhexadecenoyl-CoA ⇌ CoA + 3-Hydroxyhexadecenoylcarnitine  (cytosol)
   Genes: cpt1aa or cpt1ab or cpt1a2b or cpt1b
   Evidence: PMID 15794660

62. Production of 3-Hydroxy Hexadecadienoyl Carnitine (MAR04620), EC 2.3.1.21
   L-carnitine + 3-hydroxy trans7,10-hexadecadienoyl-CoA ⇌ CoA + 3-Hydroxy Trans7,10-Hexadecadienoyl Carnitine  (cytosol)
   Genes: cpt1aa or cpt1ab or cpt1a2b or cpt1b
   Evidence: PMID 21281499

63. Production of Hexadecanedioylcarnitine (MAR04624), EC 2.3.1.21
   L-carnitine + hexadecanedioyl-CoA ⇌ CoA + hexadecanedioic acid mono-L-carnitine ester  (cytosol)
   Genes: cpt1aa or cpt1ab or cpt1a2b or cpt1b
   Evidence: PMID 20173117
   Note: Journal of lipid research vol 15(1974)

64. Production of 3-Hydroxyhexadecanoylcarnitinec (MAR04634), EC 2.3.1.21
   L-carnitine + 3-hydroxyhexadecanoyl-CoA ⇌ CoA + 3-Hydroxyhexadecanoylcarnitine  (cytosol)
   Genes: cpt1aa or cpt1ab or cpt1a2b or cpt1b
   Evidence: PMID 15794660

65. Production of 3-Hydroxyoctadecenoylcarnitinec (MAR04636), EC 2.3.1.21
   L-carnitine + 3-hydroxyoctadecenoyl-CoA ⇌ CoA + 3-Hydroxy-Octadecenoyl Carnitine  (cytosol)
   Genes: cpt1aa or cpt1ab or cpt1a2b or cpt1b
   Evidence: PMID 15794660

66. Production of 3-Hydroxyoctadecadienoylcarnitine (MAR04638), EC 2.3.1.21
   L-carnitine + 3-hydroxyoctadecadienoyl-CoA ⇌ CoA + 3-Hydroxyoctadecadienoylcarnitine  (cytosol)
   Genes: cpt1aa or cpt1ab or cpt1a2b or cpt1b
   Evidence: PMID 15794660

67. Production of 3-Hydroxyoctadecanoylcarnitine (MAR04639), EC 2.3.1.21
   L-carnitine + (S)-3-hydroxyoctadecanoyl-CoA ⇌ CoA + 3-Hydroxyoctadecanoyl Carnitine  (cytosol)
   Genes: cpt1aa or cpt1ab or cpt1a2b or cpt1b
   Evidence: PMID 7977144

68. Production of 3-Hydroxybytyryl Carnitinec (MAR04671), EC 2.3.1.21
   (R)-3-hydroxybutanoyl-CoA + L-carnitine ⇌ CoA + 3-Hydroxy Butyryl Carnitine  (cytosol)
   Genes: cpt1aa or cpt1ab or cpt1a2b or cpt1b
   Evidence: PMID 17442642

69. Production of Isovalerylcarnitine (MAR04707), EC 2.3.1.21
   isovaleryl-CoA + L-carnitine ⇌ CoA + Isovaleryl Carnitine  (cytosol)
   Genes: cpt1aa or cpt1ab or cpt1a2b or cpt1b
   Evidence: PMID 20807522, 20591710

70. Production of Tiglylcarnitine (MAR04711), EC 2.3.1.21
   L-carnitine + tiglyl-CoA ⇌ CoA + Tiglyl Carnitine  (cytosol)
   Genes: cpt1aa or cpt1ab or cpt1b
   Evidence: PMID 8930414, 14518824

71. Production of Hexanoylcarnitine (MAR04719), EC 2.3.1.21
   hexanoyl-CoA + L-carnitine ⇌ CoA + Hexanoyl Carnitine  (cytosol)
   Genes: cpt1aa or cpt1ab or cpt1a2b or cpt1b
   Evidence: PMID 8214594, 8496747, 8491807

72. Production of Adipoylcarnitine (MAR04745), EC 2.3.1.21
   L-carnitine + adipoyl-CoA ⇌ CoA + Adipoyl Carnitine  (cytosol)
   Genes: cpt1aa or cpt1ab or cpt1a2b or cpt1b

73. Transport of Adipoyl Carnitine into Cytosol (MAR04728)
   Adipoyl Carnitine [peroxisome] ⇌ Adipoyl Carnitine [cytosol]
   Genes: slc25a20
   Evidence: PMID 18264800, 11001805, 10486279, 11257506

74. Production of Ocetenoylcarnitine (MAR04749), EC 2.3.1.21
   L-carnitine + octenoyl-CoA ⇌ CoA + Octenoyl Carnitine  (cytosol)
   Genes: cpt1aa or cpt1ab or cpt1a2b or cpt1b
   Evidence: PMID 16046200

75. Production of Suberylcarnitine (MAR04759), EC 2.3.1.21
   L-carnitine + suberyl-CoA ⇌ CoA + Suberyl Carnitine  (cytosol)
   Genes: cpt1aa or cpt1ab or cpt1a2b or cpt1b

76. Transport of Suberyl Carnitine into Cytosol (MAR06825)
   Suberyl Carnitine [peroxisome] ⇌ Suberyl Carnitine [cytosol]
   Genes: slc25a20
   Evidence: PMID 18264800, 11001805, 10486279, 11257506

77. Formation of Dodecanedioyl Carnitine (MAR05104), EC 2.3.1.21
   L-carnitine + dodecanedioyl-CoA ⇌ CoA + Dodecanedioyl Carnitine  (cytosol)
   Genes: cpt1aa or cpt1ab or cpt1a2b or cpt1b
   Evidence: PMID 16146704

78. Transport of Dodecanedioyl Carnitine into Cytosol (MAR05103)
   Dodecanedioyl Carnitine [peroxisome] ⇌ Dodecanedioyl Carnitine [cytosol]
   Genes: slc25a20
   Evidence: PMID 18264800, 11001805, 10486279, 11257506

79. Succ->C4Dcc (MAR05456), EC 2.3.1.21
   L-carnitine + succinyl-CoA ⇌ CoA + Succinyl Carnitine  (cytosol)
   Genes: cpt1aa or cpt1ab or cpt1a2b or cpt1b
   Evidence: PMID 15060085

80. Transport of Succinyl Carnitine into Cytosol (MAR04661)
   Succinyl Carnitine [peroxisome] ⇌ Succinyl Carnitine [cytosol]
   Genes: slc25a20
   Evidence: PMID 18264800, 11001805, 10486279, 11257506

81. Production of Glutaryl Carnitine (MAR05991), EC 2.3.1.21
   glutaryl-CoA + H+ + L-carnitine ⇌ CoA + Glutaryl Carnitine  (cytosol)
   Genes: cpt1aa or cpt1ab or cpt1a2b or cpt1b
   Evidence: PMID 16602100
   Note: http://www.perkinelmergenetics.com/GlutaricAcidemiaTypeI.html

82. (3-Hydroxyisovalerylcoa->3-Hydroxyisovalerylcarnitine) (MAR06278), EC 2.3.1.21
   L-carnitine + 3-hydroxyisovaleryl-CoA ⇌ CoA + 3-Hydroxy-Isovaleryl Carnitine  (cytosol)
   Genes: cpt1aa or cpt1ab or cpt1b
   Evidence: PMID 8582058
   Note: http://www.perkinelmergenetics.com/3Hydroxy3MethylglutarylCoALyaseDeficiency.html

83. Transport of 11-Octadecenoyl Carnitine into the Mitochondrial Matrix (MAR06598)
   L-carnitine + 11-octadecenoyl-CoA ⇌ CoA + (11Z)-octadecenoylcarnitine  (cytosol)
   Genes: cpt1aa or cpt1ab or cpt1a2b or cpt1b
   Evidence: PMID 10856709, 9063439, 11257506

84. Transport of 11-Octadecenoyl Carnitine into the Mitochondrial Matrix (MAR06599)
   (11Z)-octadecenoylcarnitine [cytosol] ⇌ (11Z)-octadecenoylcarnitine [mitochondria]
   Genes: slc25a20
   Evidence: PMID 10856709, 9063439, 11257506

85. Transport of 11-Octadecenoyl Carnitine into the Mitochondrial Matrix (MAR06600), EC 2.3.1.21
   CoA + (11Z)-octadecenoylcarnitine ⇌ L-carnitine + 11-octadecenoyl-CoA  (mitochondria)
   Genes: cpt2
   Evidence: PMID 10856709, 9063439, 11257506

86. Transport of octadecenoyl-CoA into Mitochondrial Matrix (MAR06698), EC 2.3.1.21
   CoA + Octadecenoyl Carnitine (Hypothetical, Position Of Double Bond Unknown) ⇌ L-carnitine + octadecenoyl-CoA  (mitochondria)
   Genes: cpt2
   Evidence: PMID 10856709, 9063439, 11257506

87. Fatty Acid Beta Oxidation (C18:1->C18:1Oh), Mitochondrial (MAR05355)
   FAD + H2O + octadecenoyl-CoA → FADH2 + 3-hydroxyoctadecenoyl-CoA  (mitochondria)
   Genes: acadvl and (hadhaa or hadhab)
   Evidence: PMID 9510849

88. Transport of 3-Hydroxyoctadecenoylcoa from Mitochondria into the Cytosol (MAR06538)
   3-hydroxyoctadecenoyl-CoA [mitochondria] ⇌ 3-hydroxyoctadecenoyl-CoA [cytosol]
   Genes: dbi
   Evidence: PMID 20511713, 11859412, 16908521, 8001684

89. Beta Oxidation Fatty Acid (MAR00780), EC 4.2.1.74
   5 CoA + 4 FAD + 5 H2O + 5 NAD+ + 11-octadecenoyl-CoA → 5 acetyl-CoA + 4 FADH2 + 5 H+ + 5 NADH + octanoyl-CoA  (mitochondria)
   Genes: acadm or acads

90. Fatty Acid Beta Oxidation (C18:1->C16:1), Mitochondrial (MAR05345)
   CoA + FAD + H2O + NAD+ + 11-octadecenoyl-CoA → acetyl-CoA + FADH2 + H+ + NADH + palmitoleoyl-CoA  (mitochondria)
   Genes: acadvl and (hadhaa or hadhab) and hadhb
   Evidence: PMID 20195903, 20490924, 17143551

91. Beta Oxidation Fatty Acid (MAR00772), EC 4.2.1.74
   4 CoA + 3 FAD + 4 H2O + 4 NAD+ + palmitoleoyl-CoA → 4 acetyl-CoA + 3 FADH2 + 4 H+ + 4 NADH + octanoyl-CoA  (mitochondria)
   Genes: acadm or acads

92. Fatty Acid Beta Oxidation (C16:1->C14:1), Mitochondrial (MAR05188)
   CoA + FAD + H2O + NAD+ + palmitoleoyl-CoA → (7Z)-tetradecenoyl-CoA + acetyl-CoA + FADH2 + H+ + NADH  (mitochondria)
   Genes: acadvl and (hadhaa or hadhab) and hadhb
   Evidence: PMID 20195903, 20490924, 17143551

93. Fatty Acid Beta Oxidation (C14:1->C12:1), Mitochondrial (MAR05111)
   (7Z)-tetradecenoyl-CoA + CoA + FAD + H2O + NAD+ → acetyl-CoA + FADH2 + H+ + NADH + 5-dodecenoyl-CoA  (mitochondria)
   Genes: acadvl and (hadhaa or hadhab) and hadhb
   Evidence: PMID 20195903, 20490924, 17143551

94. Fatty Acid Beta Oxidation (C12:1->C10:1), Mitochondrial (MAR05044)
   CoA + FAD + H2O + NAD+ + 5-dodecenoyl-CoA → acetyl-CoA + FADH2 + H+ + NADH + trans-3-decenoyl-CoA  (mitochondria)
   Genes: acadm and echs1 and hadh and acaa2
   Evidence: PMID 20195903, 20490924, 17143551

95. Fatty Acid Beta Oxidation (C14:1->C14:1Oh), Mitochondrial (MAR05120)
   (7Z)-tetradecenoyl-CoA + FAD + H2O → FADH2 + 3-hydroxy tetradecenoyl-7-CoA  (mitochondria)
   Genes: acadvl and (hadhaa or hadhab)
   Evidence: PMID 21281499

96. transport of 3-hydroxytetradecenoyl-CoA from mitochondria into cytosol (MAR04566)
   3-hydroxy tetradecenoyl-7-CoA [mitochondria] ⇌ 3-hydroxy tetradecenoyl-7-CoA [cytosol]
   Genes: dbi
   Evidence: PMID 20511713, 11859412, 16908521, 8001684

97. Production of 3-Hydroxyhexadecenoylcoa (MAR05190)
   FAD + H2O + palmitoleoyl-CoA → FADH2 + 3-hydroxyhexadecenoyl-CoA  (mitochondria)
   Genes: acadvl and (hadhaa or hadhab)
   Evidence: PMID 9510849, 10657369

98. Transport of 3-Hydroxyhexadecenoylcoa from Mitochondria into the Cytosol (MAR06493)
   3-hydroxyhexadecenoyl-CoA [mitochondria] ⇌ 3-hydroxyhexadecenoyl-CoA [cytosol]
   Genes: dbi
   Evidence: PMID 20511713, 11859412, 16908521, 8001684

99. Transport of octadecenoyl-CoA into Mitochondrial Matrix (MAR06696)
   L-carnitine + octadecenoyl-CoA ⇌ CoA + Octadecenoyl Carnitine (Hypothetical, Position Of Double Bond Unknown)  (cytosol)
   Genes: cpt1aa or cpt1ab or cpt1a2b or cpt1b
   Evidence: PMID 10856709, 9063439, 11257506

100. Transport of octadecenoyl-CoA into Mitochondrial Matrix (MAR06689)
   Octadecenoyl Carnitine (Hypothetical, Position Of Double Bond Unknown) [cytosol] ⇌ Octadecenoyl Carnitine (Hypothetical, Position Of Double Bond Unknown) [mitochondria]
   Genes: slc25a20
   Evidence: PMID 10856709, 9063439, 11257506

101. Fatty Acid Beta Oxidation (C18:3->C16:3), Mitochondrial (MAR05359)
   CoA + FAD + H2O + linolenoyl-CoA + NAD+ → acetyl-CoA + FADH2 + H+ + NADH + 7,10,13-hexadecatrienoyl-CoA  (mitochondria)
   Genes: acadvl and (hadhaa or hadhab) and hadhb
   Evidence: PMID 20195903, 20490924, 17143551

102. Fatty Acid Beta Oxidation (C16:3->C14:3), Mitochondrial (MAR05194)
   CoA + FAD + H2O + NAD+ + 7,10,13-hexadecatrienoyl-CoA → acetyl-CoA + FADH2 + H+ + NADH + 5,8,11-tetradecatrienoyl-CoA  (mitochondria)
   Genes: acadvl and (hadhaa or hadhab) and hadhb
   Evidence: PMID 20195903, 20490924, 17143551

103. Fatty Acid Beta Oxidation (C14:3->C12:3), Mitochondrial (MAR05177)
   CoA + FAD + H2O + NAD+ + 5,8,11-tetradecatrienoyl-CoA → acetyl-CoA + FADH2 + H+ + NADH + 3,6,9-dodecatrienoyl-CoA  (mitochondria)
   Genes: acadvl and (hadhaa or hadhab) and hadhb
   Evidence: PMID 20195903, 20490924, 17143551

104. Isomerization (C12:3), Mitochondrial (MAR05090), EC 5.3.3.8
   3,6,9-dodecatrienoyl-CoA → 2,6,9-dodecatrienoyl-CoA  (mitochondria)
   Genes: eci1
   Evidence: PMID 15351645

105. Fatty Acid Beta Oxidation (C12:3->C10:2), Mitochondrial (MAR05083)
   CoA + H2O + NAD+ + 2,6,9-dodecatrienoyl-CoA → acetyl-CoA + H+ + NADH + 4,7-decadienoyl-CoA  (mitochondria)
   Genes: echs1 and hadh and acaa2
   Evidence: PMID 20195903, 20490924, 17143551

106. Fatty Acid Beta Oxidation (C10:2->C10:3), Mitochondrial (MAR04978), EC 1.3.8.7
   FAD + 4,7-decadienoyl-CoA → FADH2 + 2,4,7-decatrienoyl-CoA  (mitochondria)
   Genes: acadm
   Evidence: PMID 15337167

107. Fatty Acid Beta Oxidation (C10:3->C10:2), Mitochondrial (MAR05001), EC 1.3.1.124
   H+ + NADPH + 2,4,7-decatrienoyl-CoA → NADP+ + 3,7-decadienoyl-CoA  (mitochondria)
   Genes: decr1
   Evidence: PMID 7818482

108. Isomerization (C10:2), Mitochondrial (MAR04988), EC 5.3.3.8
   3,7-decadienoyl-CoA → 2,7-decadienoyl-CoA  (mitochondria)
   Genes: eci1
   Evidence: PMID 15351645

109. Fatty Acid Beta Oxidation (C10:2->C8:1), Mitochondrial (MAR04984)
   CoA + H2O + NAD+ + 2,7-decadienoyl-CoA → acetyl-CoA + H+ + NADH + 5-octenoyl-CoA  (mitochondria)
   Genes: echs1 and hadh and acaa2
   Evidence: PMID 20195903, 20490924, 17143551

110. Fatty Acid Beta Oxidation (C8:1->C6:1), Mitochondrial (MAR06320)
   CoA + FAD + H2O + NAD+ + 5-octenoyl-CoA → acetyl-CoA + FADH2 + H+ + NADH + 3-hexenoyl-CoA  (mitochondria)
   Genes: acadm and echs1 and hadh and acaa2
   Evidence: PMID 20195903, 20490924, 17143551

111. Isomerization (C6:1), Mitochondrial (MAR06281), EC 5.3.3.8
   3-hexenoyl-CoA → (2E)-hexenoyl-CoA  (mitochondria)
   Genes: eci1
   Evidence: PMID 15351645

112. trans-hex-2-enoyl-CoA reductase (MAR02207), EC 1.3.1.38
   (2E)-hexenoyl-CoA + H+ + NADPH ⇌ hexanoyl-CoA + NADP+  (mitochondria)
   Genes: mecr
   Evidence: PMID 12654921

113. Hexanoyl-CoA hydrolase, Mitochondrial (MAR10374), EC 3.1.2.2
   H2O + hexanoyl-CoA → CoA + H+ + hexanoic acid  (mitochondria)
   Genes: acot9.1 or acot9.2

114. Hydrolysis of 7, 10, 13-Hexadecatrienoylcoa to 7, 10, 13-Hexadecatrienoic Acid (MAR11740), EC 3.1.2.2
   H2O + 7,10,13-hexadecatrienoyl-CoA → CoA + H+ + (Z,Z,Z)-7,10,13-hexadecatrienoic acid  (mitochondria)
   Genes: acot7 or acot8 or acot13 or acot20 or acot21 or acot22
   Evidence: PMID 11755680

115. Beta Oxidation Fatty Acid (MAR00784), EC 4.2.1.74
   5 CoA + 4 FAD + 5 H2O + 5 NAD+ + oleoyl-CoA → 5 acetyl-CoA + 4 FADH2 + 5 H+ + 5 NADH + octanoyl-CoA  (mitochondria)
   Genes: acadm or acads

116. fatty-acid-CoA ligase (MAR00737), EC 6.2.1.3
   ATP + CoA + elaidate → (2E)-octadecenoyl-CoA + AMP + PPi  (cytosol)
   Genes: acsl1a
   Evidence: PMID 15292367

117. Beta Oxidation of Long Chain Fatty Acid (MAR00756), EC 1.3.8.7
   7 CoA + 7 FAD + 7 H2O + 7 NAD+ + palmitoyl-CoA → 8 acetyl-CoA + 7 FADH2 + 7 H+ + 7 NADH  (mitochondria)
   Genes: acadm or acads
   Evidence: PMID 2565344, 3035565

118. Beta Oxidation of Long Chain Fatty Acid (MAR00757), EC 4.2.1.74
   4 CoA + 4 FAD + 4 H2O + 4 NAD+ + palmitoyl-CoA → 4 acetyl-CoA + 4 FADH2 + 4 H+ + 4 NADH + octanoyl-CoA  (mitochondria)
   Genes: acadm or acads

119. Beta Oxidation of Long Chain Fatty Acid (Odd Chain) (MAR00774), EC 1.3.8.7
   7 CoA + 7 FAD + 7 H2O + heptadecanoyl-CoA + 7 NAD+ → 7 acetyl-CoA + 7 FADH2 + 7 H+ + 7 NADH + propanoyl-CoA  (mitochondria)
   Genes: acadm
   Evidence: PMID 2565344

120. Beta Oxidation of Fatty Acid (MAR00788), EC 4.2.1.74
   (6Z,9Z)-octadecadienoyl-CoA + 5 CoA + 3 FAD + 5 H2O + 5 NAD+ → 5 acetyl-CoA + 3 FADH2 + 5 H+ + 5 NADH + octanoyl-CoA  (mitochondria)
   Genes: acadm or acads

121. Beta Oxidation of Long Chain Fatty Acid (MAR00800), EC 4.2.1.74
   5 CoA + 2 FAD + gamma-linolenoyl-CoA + 5 H2O + 5 NAD+ → 5 acetyl-CoA + 2 FADH2 + 5 H+ + 5 NADH + octanoyl-CoA  (peroxisome)
   Genes: (acaa1 and hsd17b4 and acox1) or (acaa1 and ehhadh and acox1)

122. acetyl-CoA C-acyltransferase (MAR03483), EC 2.3.1.16
   3-oxo-all-cis-6,9,12,15,18-tetracosapentaenoyl-CoA + CoA + 2 H+ ⇌ (7Z,10Z,13Z,16Z)-docosatetraenoyl-CoA + acetyl-CoA  (peroxisome)
   Genes: acaa1
   Evidence: PMID 11734209

123. Beta Oxidation of Long Chain Fatty Acid (MAR00952), EC 4.2.1.74
   (7Z,10Z,13Z,16Z)-docosatetraenoyl-CoA + CoA + FAD + H2O + NAD+ → acetyl-CoA + arachidonoyl-CoA + FADH2 + H+ + NADH  (peroxisome)
   Genes: (acaa1 and hsd17b4 and acox1) or (acaa1 and ehhadh and acox1)

124. palmitoyl-CoA:L-carnitine O-palmitoyltransferase (MAR02123), EC 2.3.1.21
   arachidonoyl-CoA + L-carnitine → arachidonyl-carnitine + CoA  (peroxisome)
   Genes: (cpt1aa or cpt1ab) and cpt2
   Evidence: PMID 1735445, 1988962, 2355017, 6361812, 7892212

125. Fatty Acid Beta Oxidation (C20:4->C20:5), Peroxisomal (MAR05374), EC 1.3.3.6
   arachidonoyl-CoA + FAD → FADH2 + 2,5,8,11,14-eicosapentaenoyl-CoA  (peroxisome)
   Genes: acox1
   Evidence: PMID 18536048, 17458872

126. Fatty Acid Beta Oxidation (C20:5->C18:4), Peroxisomal (MAR05375)
   CoA + H2O + NAD+ + 2,5,8,11,14-eicosapentaenoyl-CoA → acetyl-CoA + H+ + NADH + 3,6,9,12-octadecatetraenoyl-CoA  (peroxisome)
   Genes: acaa1 and ehhadh and hsd17b4
   Evidence: PMID 20064629

127. Isomerization (C18:4), Peroxisomal (MAR05368)
   3,6,9,12-octadecatetraenoyl-CoA → 2,6,9,12-octadecatetraenoyl-CoA  (peroxisome)
   Genes: ehhadh or eci2
   Evidence: PMID 1495956, 2303409, 10419495, 3582650

128. Fatty Acid Beta Oxidation (C18:4->C16:3), Peroxisomal (MAR05364)
   CoA + H2O + NAD+ + 2,6,9,12-octadecatetraenoyl-CoA → acetyl-CoA + H+ + NADH + 4,7,10-hexadecatrienoyl-CoA  (peroxisome)
   Genes: acaa1 and ehhadh and hsd17b4
   Evidence: PMID 20064629

129. Fatty Acid Beta Oxidation (C16:3->C16:4), Peroxisomal (MAR05196), EC 1.3.3.6
   FAD + 4,7,10-hexadecatrienoyl-CoA → FADH2 + 2,4,7,10-hexadecatetraenoyl-CoA  (peroxisome)
   Genes: acox1
   Evidence: PMID 18536048, 17458872

130. Fatty Acid Beta Oxidation (C16:4->C16:3), Peroxisomal (MAR05293), EC 1.3.1.124
   H+ + NADPH + 2,4,7,10-hexadecatetraenoyl-CoA → NADP+ + 3,7,10-hexadecatrienoyl-CoA  (peroxisome)
   Genes: decr2
   Evidence: PMID 11514237

131. Isomerization (C16:3), Peroxisomal (MAR05235)
   3,7,10-hexadecatrienoyl-CoA → 2,7,10-hexadecatrienoyl-CoA  (peroxisome)
   Genes: ehhadh or eci2
   Evidence: PMID 1495956, 2303409, 10419495, 3582650

132. Fatty Acid Beta Oxidation (C16:3->C14:2), Peroxisomal (MAR05193)
   CoA + H2O + NAD+ + 2,7,10-hexadecatrienoyl-CoA → acetyl-CoA + (5Z,8Z)-tetradecadienoyl-CoA + H+ + NADH  (peroxisome)
   Genes: acaa1 and ehhadh and hsd17b4
   Evidence: PMID 20558530

133. Fatty Acid Beta Oxidation (C14:2->C12:2), Peroxisomal (MAR05175)
   (5Z,8Z)-tetradecadienoyl-CoA + CoA + FAD + H2O + NAD+ → acetyl-CoA + FADH2 + H+ + NADH + 3,6-dodecadienoyl-CoA  (peroxisome)
   Genes: acaa1 and ehhadh and hsd17b4 and acox1
   Evidence: PMID 20558530

134. Isomerization (C12:2), Peroxisomal (MAR05081)
   3,6-dodecadienoyl-CoA → 2,6-dodecadienoyl-CoA  (peroxisome)
   Genes: ehhadh or eci2
   Evidence: PMID 1495956, 2303409, 10419495, 3582650

135. Fatty Acid Beta Oxidation (C12:2->C10:1), Peroxisomal (MAR06483)
   CoA + H2O + NAD+ + 2,6-dodecadienoyl-CoA → 4-cis-decenoyl-CoA + acetyl-CoA + H+ + NADH  (peroxisome)
   Genes: acaa1 and ehhadh and hsd17b4
   Evidence: PMID 20558530

136. long-chain-acyl-CoA dehydrogenase (4-cis-decenoyl-CoA) (MAR02818), EC 1.3.8.8
   4-cis-decenoyl-CoA + FAD → FADH2 + 2-trans-4-cis-decadienoyl-CoA  (peroxisome)
   Genes: acox3 or acox1
   Evidence: PMID 10407780, 11356167, 8973539, 18536048, 17458872

137. Fatty Acid Beta Oxidation (C10:2->C10:1), Peroxisomal (MAR04974), EC 1.3.1.124
   H+ + NADPH + 2-trans-4-cis-decadienoyl-CoA → NADP+ + trans-3-decenoyl-CoA  (peroxisome)
   Genes: decr2
   Evidence: PMID 11514237

138. peroxisomal acyl-CoA thioesterase (MAR01677), EC 4.1.1.65
   (7Z,10Z,13Z,16Z)-docosatetraenoyl-CoA + H2O → adrenic acid + CoA + H+  (peroxisome)
   Genes: acot20 or acot21 or acot22
   Evidence: PMID 10944470

139. Fatty Acid Beta Oxidation (C8->C6), Peroxisomal (MAR06344)
   CoA + FAD + H2O + NAD+ + octanoyl-CoA → acetyl-CoA + FADH2 + H+ + hexanoyl-CoA + NADH  (peroxisome)
   Genes: acaa1 and ehhadh and hsd17b4 and acox1
   Evidence: PMID 11411544

140. Fatty Acid Beta Oxidation (C6->C4), Peroxisomal (MAR06284)
   CoA + FAD + H2O + hexanoyl-CoA + NAD+ → acetyl-CoA + butyryl-CoA + FADH2 + H+ + NADH  (peroxisome)
   Genes: acaa1 and ehhadh and hsd17b4 and acox1
   Evidence: PMID 11356164

141. Hexanoyl-CoA hydrolase, Peroxisome (MAR10377), EC 3.1.2.-
   H2O + hexanoyl-CoA → CoA + H+ + hexanoic acid  (peroxisome)
   Genes: acot8

142. Beta Oxidation of Long Chain Fatty Acid (MAR00869), EC 4.2.1.74
   CoA + eicosanoyl-CoA + FAD + H2O + NAD+ → acetyl-CoA + FADH2 + H+ + NADH + stearoyl-CoA  (mitochondria)
   Genes: acadm or acads

143. Fatty Acid Beta Oxidation (C18->C18Oh), Mitochondrial (MAR05371)
   FAD + H2O + stearoyl-CoA → FADH2 + (S)-3-hydroxyoctadecanoyl-CoA  (mitochondria)
   Genes: acadvl and (hadhaa or hadhab)
   Evidence: PMID 11751554

144. diazepam binding inhibitor, acyl-CoA binding protein (MAR06528)
   (S)-3-hydroxyoctadecanoyl-CoA [mitochondria] ⇌ (S)-3-hydroxyoctadecanoyl-CoA [cytosol]
   Genes: dbi
   Evidence: PMID 20511713, 11859412, 16908521, 8001684

145. Beta Oxidation of Fatty Acid (MAR00874), EC 4.2.1.74
   CoA + dihomo-gamma-linolenoyl-CoA + FAD + H2O + NAD+ → acetyl-CoA + FADH2 + gamma-linolenoyl-CoA + H+ + NADH  (mitochondria)
   Genes: acadm or acads

146. Beta Oxidation of Fatty Acid (MAR00799), EC 4.2.1.74
   5 CoA + gamma-linolenoyl-CoA + 5 H2O + 5 NAD+ + 2 O2 → 5 acetyl-CoA + 5 H+ + 2 H2O2 + 5 NADH + octanoyl-CoA  (mitochondria)
   Genes: acadm or acads

147. Beta Oxidation Fatty Acid (MAR00922), EC 4.2.1.74
   (8Z,11Z,14Z,17Z)-eicosatetraenoyl-CoA + CoA + FAD + H2O + NAD+ → (6Z,9Z,12Z,15Z)-octadecatetraenoyl-CoA + acetyl-CoA + FADH2 + H+ + NADH  (mitochondria)
   Genes: acadm or acads

148. Beta Oxidation of Fatty Acid (MAR00818), EC 4.2.1.74
   (6Z,9Z,12Z,15Z)-octadecatetraenoyl-CoA + 5 CoA + FAD + 5 H2O + 5 NAD+ → 5 acetyl-CoA + FADH2 + 5 H+ + 5 NADH + octanoyl-CoA  (mitochondria)
   Genes: acadm or acads

149. Fatty Acid Beta Oxidation (C18:4->C16:4), Mitochondrial (MAR05365)
   (6Z,9Z,12Z,15Z)-octadecatetraenoyl-CoA + CoA + FAD + H2O + NAD+ → acetyl-CoA + FADH2 + H+ + NADH + 4,7,10,13-hexadecatetraenoyl-CoA  (mitochondria)
   Genes: acadvl and (hadhaa or hadhab) and hadhb
   Evidence: PMID 20195903, 20490924, 17143551

150. Fatty Acid Beta Oxidation (C16:4->C16:5), Mitochondrial (MAR05298), EC 1.3.8.-
   FAD + 4,7,10,13-hexadecatetraenoyl-CoA → FADH2 + 2,4,7,10,13-hexadecapentaenoyl-CoA  (mitochondria)
   Genes: acadvl
   Evidence: PMID 17374501

151. Fatty Acid Beta Oxidation (C16:5->C16:4), Mitochondrial (MAR05312), EC 1.3.1.124
   H+ + NADPH + 2,4,7,10,13-hexadecapentaenoyl-CoA → NADP+ + 3,7,10,13-hexadecatetraenoyl-CoA  (mitochondria)
   Genes: decr1
   Evidence: PMID 7818482

152. Isomerization (C16:4), Mitochondrial (MAR05306), EC 5.3.3.8
   3,7,10,13-hexadecatetraenoyl-CoA → 2,7,10,13-hexadecatetraenoyl-CoA  (mitochondria)
   Genes: eci1
   Evidence: PMID 15351645

153. Fatty Acid Beta Oxidation (C16:4->C14:3), Mitochondrial (MAR05242)
   CoA + H2O + NAD+ + 2,7,10,13-hexadecatetraenoyl-CoA → acetyl-CoA + H+ + NADH + 5,8,11-tetradecatrienoyl-CoA  (mitochondria)
   Genes: (hadhaa or hadhab) and hadhb
   Evidence: PMID 20195903, 20490924, 17143551

154. Beta Oxidation of Long Chain Fatty Acid (MAR00930), EC 4.2.1.74
   (7Z,10Z,13Z,16Z)-docosatetraenoyl-CoA + CoA + FAD + H2O + NAD+ → acetyl-CoA + arachidonoyl-CoA + FADH2 + H+ + NADH  (mitochondria)
   Genes: acadm or acads